Secondary metabolism > terpenoids > methylerythritol phosphate (MEP) pathway > 4-hydroxy-3-methylbut-2-enyl diphosphate synthase
Carica papaya, MapMan bin assignment (PLAZA 5.0)

Identifier: 9.1.2.7
Parent bin: Secondary metabolism > terpenoids > methylerythritol phosphate (MEP) pathway

Genes assigned to this bin (1):
- Cpa.g.sc216.13
